Organism: Physcomitrium patens
Source: MapMan bin assignment (PLAZA 5.0)

Genes assigned to this bin (3):
- LOC112279071 (tobamovirus multiplication protein 3)
- LOC112282786 (tobamovirus multiplication protein 1)
- LOC112282795 (tobamovirus multiplication protein 3)

MapMan bin: External stimuli response > virus > tobamovirus multiplication > replication host factor (TOM1)
Identifier: 26.11.2.1
Parent bin: External stimuli response > virus > tobamovirus multiplication
